A KEGG organism pathway
Organism: Tomitella fengzijianii (Prokaryotes > Bacteria > Actinomycetota > Tomitella)
Genes are placed on KEGG's reference pathway by orthology. The organism may not use every step.

[Genes]
* secY (FO059_03865): preprotein translocase subunit SecY [K03076]
* secE (FO059_03330): preprotein translocase subunit SecE [K03073]
* secG (FO059_09025): preprotein translocase subunit SecG [K03075]
* secD (FO059_09760): protein translocase subunit SecD [K03072]
* secF (FO059_09755): protein translocase subunit SecF [K03074]
* yajC (FO059_09765): preprotein translocase subunit YajC [K03210]
* yidC (FO059_17925): membrane protein insertase YidC [K03217]
* secA (FO059_04910): preprotein translocase subunit SecA [K03070; EC 7.4.2.8]
* FO059_09455: accessory Sec system translocase SecA2 [K03070; EC 7.4.2.8]
* FO059_10680: signal recognition particle protein [K03106; EC 3.6.5.4]
* ffs (FO059_02405): signal recognition particle sRNA small type [K01983]
* ftsY (FO059_10695): signal recognition particle-docking protein FtsY [K03110]
* FO059_11910: ArsA family ATPase [K01551; EC 7.3.2.7, 7.3.-.-]
* FO059_08615: Sec-independent protein translocase subunit TatA [K03116]
* tatB (FO059_07725): Sec-independent protein translocase subunit TatB [K03117]
* tatC (FO059_08610): twin-arginine translocase subunit TatC [K03118]
* lepB (FO059_10640): signal peptidase I [K03100; EC 3.4.21.89]
* FO059_11710: signal peptidase II [K03101; EC 3.4.23.36]

This pathway is Protein export - Tomitella fengzijianii.
KEGG pathway toy03060
Class: Genetic Information Processing > Folding, sorting and degradation
